Purine and Pyrimidine Biosynthesis in Brucella melitensis bv 1 str 16M
Subsystem of EMBL GEMs Brucella melitensis bv 1 str 16M, a genome-scale metabolic model of Brucella melitensis bv 1 str 16M. It holds 20 reactions and 18 genes.
The model file names no subsystems; reactions are grouped by the subsystem or pathway that their identifiers have in BiGG, VMH, KEGG or MetaCyc, so a group may be only a fragment of its pathway.

- L-Aspartate + GTP + IMP -> N6-(1,2-Dicarboxyethyl)-AMP + GDP + 2 H+ + Phosphate in the cytosol. Adenylosuccinate synthase (EC 6.3.4.4), encoded by WP_002964773.1.
- N6-(1,2-Dicarboxyethyl)-AMP <-> AMP + Fumarate in the cytosol. Adenylsuccinate lyase (EC 4.3.2.2), encoded by WP_004685579.1.
- (S)-2-[5-Amino-1-(5-phospho-D-ribosyl)imidazole-4-carboxamido]succinate <-> 5-Amino-1-(5-Phospho-D-ribosyl)imidazole-4-carboxamide + Fumarate in the cytosol. Adenylosuccinate lyase (EC 4.3.2.2), encoded by WP_004685579.1.
- 10-Formyltetrahydrofolate + 5-Amino-1-(5-Phospho-D-ribosyl)imidazole-4-carboxamide <-> 5-Formamido-1-(5-phospho-D-ribosyl)imidazole-4-carboxamide + 5,6,7,8-Tetrahydrofolate in the cytosol. Phosphoribosylaminoimidazolecarboxamide formyltransferase (EC 2.1.2.3), encoded by WP_004684287.1.
- H2O + IMP <-> 5-Formamido-1-(5-phospho-D-ribosyl)imidazole-4-carboxamide in the cytosol. IMP cyclohydrolase (EC 3.5.4.10), encoded by WP_004684287.1.
- 10-Formyltetrahydrofolate + N1-(5-Phospho-D-ribosyl)glycinamide <-> N2-Formyl-N1-(5-phospho-D-ribosyl)glycinamide + H+ + 5,6,7,8-Tetrahydrofolate in the cytosol. Phosphoribosylglycinamide formyltransferase (EC 2.1.2.2), encoded by WP_002963852.1.
- ATP + N2-Formyl-N1-(5-phospho-D-ribosyl)glycinamide + L-Glutamine + H2O -> ADP + 2-(Formamido)-N1-(5-phospho-D-ribosyl)acetamidine + L-Glutamate + H+ + Phosphate in the cytosol. Phosphoribosylformylglycinamidine synthase (EC 6.3.5.3), encoded by WP_002964325.1 or WP_002966777.1.
- ATP + 2-(Formamido)-N1-(5-phospho-D-ribosyl)acetamidine -> ADP + 5-amino-1-(5-phospho-D-ribosyl)imidazole + 2 H+ + Phosphate in the cytosol. Phosphoribosylaminoimidazole synthase (EC 6.3.3.1), encoded by WP_004683486.1.
- L-Aspartate + Carbamoyl phosphate -> N-Carbamoyl-L-aspartate + H+ + Phosphate in the cytosol. Aspartate carbamoyltransferase (EC 2.1.3.2), encoded by WP_002966034.1.
- (S)-Dihydroorotate + H2O <-> N-Carbamoyl-L-aspartate + H+ in the cytosol. Dihydroorotase (EC 3.5.2.3), encoded by WP_004681903.1 or WP_004683406.1.
- ATP + L-Glutamine + H2O + UTP -> ADP + CTP + L-Glutamate + 2 H+ + Phosphate in the cytosol. CTP synthase (glutamine) (EC 6.3.4.2), encoded by WP_004683844.1.
- (S)-Dihydroorotate + Ubiquinone-8 -> Orotate + Ubiquinol-8 in the cytosol. Dihydoorotic acid dehydrogenase (quinone8), encoded by WP_004682882.1.
- Orotidine 5'-phosphate + Diphosphate <-> Orotate + 5-Phospho-alpha-D-ribose 1-diphosphate in the cytosol. Orotate phosphoribosyltransferase (EC 2.4.2.10), encoded by WP_002963797.1.
- L-Glutamine + H2O + 5-Phospho-alpha-D-ribose 1-diphosphate -> L-Glutamate + Diphosphate + 5-Phospho-beta-D-ribosylamine in the cytosol. Glutamine phosphoribosyldiphosphate amidotransferase (EC 2.4.2.14), encoded by WP_002967450.1.
- ATP + Glycine + 5-Phospho-beta-D-ribosylamine <-> ADP + N1-(5-Phospho-D-ribosyl)glycinamide + H+ + Phosphate in the cytosol. Phosphoribosylglycinamide synthase (EC 6.3.4.13), encoded by WP_004683486.1 or WP_004686770.1.
- (S)-Dihydroorotate + Menaquinone 8 -> Menaquinol 8 + Orotate in the cytosol. Dihydroorotic acid (menaquinone-8), encoded by WP_004682882.1.
- (S)-Dihydroorotate + O2 -> Hydrogen peroxide + Orotate in the cytosol. Dihydoorotic acid dehydrogenase  irreversible (EC 1.3.99.11), encoded by WP_004682882.1.
- H2O + IMP + Nicotinamide adenine dinucleotide -> H+ + Nicotinamide adenine dinucleotide - reduced + Xanthosine 5'-phosphate in the cytosol. IMP dehydrogenase (EC 1.1.1.205), encoded by WP_002969361.1.
- H+ + Orotidine 5'-phosphate -> CO2 + UMP in the cytosol. Orotidine-5'-phosphate decarboxylase (EC 4.1.1.23), encoded by WP_004684566.1.
- 5-amino-1-(5-phospho-D-ribosyl)imidazole-4-carboxylate + L-Aspartate + ATP -> (S)-2-[5-Amino-1-(5-phospho-D-ribosyl)imidazole-4-carboxamido]succinate + ADP + H+ + Phosphate in the cytosol. Phosphoribosylaminoimidazolesuccinocarboxamide synthase (EC 6.3.2.6), encoded by WP_002963974.1.